MapMan bin: Secondary metabolism > phenolics > flavonoid biosynthesis > polyketide/acetate pathway > 3-ketoacyl-CoA thiolase (KAT)
Species: Brassica rapa
Database: MapMan bin assignment (PLAZA 5.0)
Identifier: 9.2.2.1.3
Parent bin: Secondary metabolism > phenolics > flavonoid biosynthesis > polyketide/acetate pathway

Genes assigned to this bin (5):
BraA08t35575Z, BraA04t18048Z, BraA02t08760Z, BraA05t20187Z, BraA03t11118Z
